Pathway: Peptidoglycan biosynthesis - Staphylococcus saccharolyticus
KEGG pathway ssac00550
Organism: Staphylococcus saccharolyticus (Prokaryotes > Bacteria > Bacilli > Staphylococcus)
Derived from the reference map by orthology, which does not show that the pathway is active here.
Class: Metabolism > Glycan biosynthesis and metabolism

Peptidoglycan is a macromolecule made of long aminosugar strands cross-linked by short peptides. It forms the cell wall in bacteria surrounding the cytoplasmic membrane. The glycan strands are typically comprised of repeating N-acetylglucosamine (GlcNAc) and N-acetylmuramic acid (MurNAc) disaccharides. Each MurNAc is linked to a peptide of three to five amino acid residues. Disaccharide subunits are first assembled on the cytoplasmic side of the bacterial membrane on a polyisoprenoid anchor (lipid I and II). Polymerization of disaccharide subunits by transglycosylases and cross-linking of glycan strands by transpeptidases occur on the other side of the membrane. Bacterial cell wall biosynthesis inhibitors form a major class of antibiotics.

Reactions:
  UDP-N-acetyl-alpha-D-glucosamine => UDP-N-acetyl-3-(1-carboxyvinyl)-D-glucosamine. Phosphoenolpyruvate + UDP-N-acetyl-alpha-D-glucosamine <=> UDP-N-acetyl-3-(1-carboxyvinyl)-D-glucosamine + Orthophosphate (R00660, EC 2.5.1.7). Catalysed by UDP-N-acetylglucosamine 1-carboxyvinyltransferase: murA (I6I31_00535), I6I31_00655.
  UDP-N-acetyl-3-(1-carboxyvinyl)-D-glucosamine => UDP-N-acetylmuramate. UDP-N-acetylmuramate + NAD+ <=> UDP-N-acetyl-3-(1-carboxyvinyl)-D-glucosamine + NADH + H+ (R03191, EC 1.3.1.98). Catalysed by UDP-N-acetylmuramate dehydrogenase: I6I31_06435.
  UDP-N-acetylmuramate => UDP-N-acetylmuramoyl-L-alanine. ATP + UDP-N-acetylmuramate + L-Alanine <=> ADP + Orthophosphate + UDP-N-acetylmuramoyl-L-alanine (R03193, EC 6.3.2.8). Catalysed by UDP-N-acetylmuramate--alanine ligase: I6I31_10660.
  UDP-N-acetylmuramoyl-L-alanine => UDP-N-acetylmuramoyl-L-alanyl-D-glutamate. ATP + UDP-N-acetylmuramoyl-L-alanine + D-Glutamate <=> ADP + Orthophosphate + UDP-N-acetylmuramoyl-L-alanyl-D-glutamate (R02783, EC 6.3.2.9). Catalysed by UDP-N-acetylmuramoylalanine--D-glutamate ligase: I6I31_08025.
  UDP-N-acetylmuramoyl-L-alanyl-D-glutamate => UDP-N-acetylmuramoyl-L-alanyl-gamma-D-glutamyl-L-lysine. ATP + UDP-N-acetylmuramoyl-L-alanyl-D-glutamate + L-Lysine <=> ADP + Orthophosphate + UDP-N-acetylmuramoyl-L-alanyl-gamma-D-glutamyl-L-lysine (R02786, EC 6.3.2.7). Catalysed by UDP-N-acetylmuramoyl-L-alanyl-D-glutamate-L-lysine ligase: I6I31_07320.
  UDP-N-acetylmuramoyl-L-alanyl-gamma-D-glutamyl-L-lysine + D-Alanyl-D-alanine => UDPMurNAc(oyl-L-Ala-D-gamma-Glu-L-Lys-D-Ala-D-Ala). ATP + UDP-N-acetylmuramoyl-L-alanyl-gamma-D-glutamyl-L-lysine + D-Alanyl-D-alanine <=> ADP + Orthophosphate + UDPMurNAc(oyl-L-Ala-D-gamma-Glu-L-Lys-D-Ala-D-Ala) (R04573, EC 6.3.2.10). Catalysed by UDP-N-acetylmuramoyl-tripeptide--D-alanyl-D-alanine ligase: I6I31_00450.
  UDPMurNAc(oyl-L-Ala-D-gamma-Glu-L-Lys-D-Ala-D-Ala) + di-trans,poly-cis-Undecaprenyl phosphate => MurAc(oyl-L-Ala-D-gamma-Glu-L-Lys-D-Ala-D-Ala)-diphospho-undecaprenol. UDPMurNAc(oyl-L-Ala-D-gamma-Glu-L-Lys-D-Ala-D-Ala) + di-trans,poly-cis-Undecaprenyl phosphate <=> UMP + MurAc(oyl-L-Ala-D-gamma-Glu-L-Lys-D-Ala-D-Ala)-diphospho-undecaprenol (R05629, EC 2.7.8.13). Catalysed by phospho-N-acetylmuramoyl-pentapeptide-transferase: I6I31_08020.
  MurAc(oyl-L-Ala-D-gamma-Glu-L-Lys-D-Ala-D-Ala)-diphospho-undecaprenol => Undecaprenyl-diphospho-N-acetylmuramoyl-(N-acetylglucosamine)-L-alanyl-gamma-D-glutamyl-L-lysyl-D-alanyl-D-alanine. MurAc(oyl-L-Ala-D-gamma-Glu-L-Lys-D-Ala-D-Ala)-diphospho-undecaprenol + UDP-N-acetyl-alpha-D-glucosamine <=> Undecaprenyl-diphospho-N-acetylmuramoyl-(N-acetylglucosamine)-L-alanyl-gamma-D-glutamyl-L-lysyl-D-alanyl-D-alanine + UDP (R05662, EC 2.4.1.227). Catalysed by UDP-N-acetylglucosamine--N-acetylmuramyl-(pentapeptide) pyrophosphoryl-undecaprenol N-acetylglucosamine transferase: I6I31_09220.
  Undecaprenyl-diphospho-N-acetylmuramoyl-(N-acetylglucosamine)-L-alanyl-gamma-D-glutamyl-L-lysyl-D-alanyl-D-alanine => Undecaprenyl-diphospho-N-acetylmuramoyl-(N-acetylglucosamine)-L-alanyl-D-isoglutaminyl-L-lysyl-D-alanyl-D-alanine. ATP + Undecaprenyl-diphospho-N-acetylmuramoyl-(N-acetylglucosamine)-L-alanyl-gamma-D-glutamyl-L-lysyl-D-alanyl-D-alanine + Ammonia <=> ADP + Orthophosphate + Undecaprenyl-diphospho-N-acetylmuramoyl-(N-acetylglucosamine)-L-alanyl-D-isoglutaminyl-L-lysyl-D-alanyl-D-alanine (R05030, EC 6.3.5.13). Catalysed by lipid II isoglutaminyl synthase (glutamine-hydrolysing): I6I31_11430; lipid II isoglutaminyl synthase (glutamine-hydrolysing): I6I31_11435.
  Undecaprenyl-diphospho-N-acetylmuramoyl-(N-acetylglucosamine)-L-alanyl-D-isoglutaminyl-L-lysyl-D-alanyl-D-alanine => Undecaprenyl-diphospho-N-acetylmuramoyl-(N-acetylglucosamine)-L-alanyl-D-isoglutaminyl-L-lysyl-(glycyl)-D-alanyl-D-alanine. Glycyl-tRNA(Gly) + Undecaprenyl-diphospho-N-acetylmuramoyl-(N-acetylglucosamine)-L-alanyl-D-isoglutaminyl-L-lysyl-D-alanyl-D-alanine <=> tRNA(Gly) + Undecaprenyl-diphospho-N-acetylmuramoyl-(N-acetylglucosamine)-L-alanyl-D-isoglutaminyl-L-lysyl-(glycyl)-D-alanyl-D-alanine (R08776, EC 2.3.2.16). Catalysed by peptidoglycan pentaglycine glycine transferase (the first glycine): I6I31_01240.
  Undecaprenyl-diphospho-N-acetylmuramoyl-(N-acetylglucosamine)-L-alanyl-D-isoglutaminyl-L-lysyl-(glycyl)-D-alanyl-D-alanine => Undecaprenyl-diphospho-N-acetylmuramoyl-(N-acetylglucosamine)-L-alanyl-D-isoglutaminyl-L-lysyl-(glycyl)3-D-alanyl-D-alanine. 2 Glycyl-tRNA(Gly) + Undecaprenyl-diphospho-N-acetylmuramoyl-(N-acetylglucosamine)-L-alanyl-D-isoglutaminyl-L-lysyl-(glycyl)-D-alanyl-D-alanine <=> 2 tRNA(Gly) + Undecaprenyl-diphospho-N-acetylmuramoyl-(N-acetylglucosamine)-L-alanyl-D-isoglutaminyl-L-lysyl-(glycyl)3-D-alanyl-D-alanine (R08777, EC 2.3.2.17). Catalysed by peptidoglycan pentaglycine glycine transferase (the second and third glycine): I6I31_08955.
  Undecaprenyl-diphospho-N-acetylmuramoyl-(N-acetylglucosamine)-L-alanyl-D-isoglutaminyl-L-lysyl-(glycyl)3-D-alanyl-D-alanine => Undecaprenyl-diphospho-N-acetylmuramoyl-(N-acetylglucosamine)-L-alanyl-D-isoglutaminyl-L-lysyl-(glycyl)5-D-alanyl-D-alanine. 2 Glycyl-tRNA(Gly) + Undecaprenyl-diphospho-N-acetylmuramoyl-(N-acetylglucosamine)-L-alanyl-D-isoglutaminyl-L-lysyl-(glycyl)3-D-alanyl-D-alanine <=> 2 tRNA(Gly) + Undecaprenyl-diphospho-N-acetylmuramoyl-(N-acetylglucosamine)-L-alanyl-D-isoglutaminyl-L-lysyl-(glycyl)5-D-alanyl-D-alanine (R08778, EC 2.3.2.18). Catalysed by peptidoglycan pentaglycine glycine transferase (the fourth and fifth glycine): I6I31_08960.
  UDP-N-acetylmuramoyl-L-alanyl-gamma-D-glutamyl-meso-2,6-diaminopimelate + D-Alanyl-D-alanine => UDP-N-acetylmuramoyl-L-alanyl-D-glutamyl-6-carboxy-L-lysyl-D-alanyl-D-alanine. ATP + UDP-N-acetylmuramoyl-L-alanyl-gamma-D-glutamyl-meso-2,6-diaminopimelate + D-Alanyl-D-alanine <=> ADP + Orthophosphate + UDP-N-acetylmuramoyl-L-alanyl-D-glutamyl-6-carboxy-L-lysyl-D-alanyl-D-alanine (R04617, EC 6.3.2.10). Catalysed by UDP-N-acetylmuramoyl-tripeptide--D-alanyl-D-alanine ligase: I6I31_00450.
  UDP-N-acetylmuramoyl-L-alanyl-D-glutamyl-6-carboxy-L-lysyl-D-alanyl-D-alanine + di-trans,poly-cis-Undecaprenyl phosphate => Undecaprenyl-diphospho-N-acetylmuramoyl-L-alanyl-D-glutamyl-meso-2,6-diaminopimeloyl-D-alanyl-D-alanine. UDP-N-acetylmuramoyl-L-alanyl-D-glutamyl-6-carboxy-L-lysyl-D-alanyl-D-alanine + di-trans,poly-cis-Undecaprenyl phosphate <=> UMP + Undecaprenyl-diphospho-N-acetylmuramoyl-L-alanyl-D-glutamyl-meso-2,6-diaminopimeloyl-D-alanyl-D-alanine (R05630, EC 2.7.8.13). Catalysed by phospho-N-acetylmuramoyl-pentapeptide-transferase: I6I31_08020.
  Undecaprenyl-diphospho-N-acetylmuramoyl-L-alanyl-D-glutamyl-meso-2,6-diaminopimeloyl-D-alanyl-D-alanine => Undecaprenyl-diphospho-N-acetylmuramoyl-(N-acetylglucosamine)-L-alanyl-D-glutamyl-meso-2,6-diaminopimeloyl-D-alanyl-D-alanine. Undecaprenyl-diphospho-N-acetylmuramoyl-L-alanyl-D-glutamyl-meso-2,6-diaminopimeloyl-D-alanyl-D-alanine + UDP-N-acetyl-alpha-D-glucosamine <=> Undecaprenyl-diphospho-N-acetylmuramoyl-(N-acetylglucosamine)-L-alanyl-D-glutamyl-meso-2,6-diaminopimeloyl-D-alanyl-D-alanine + UDP (R05032, EC 2.4.1.227). Catalysed by UDP-N-acetylglucosamine--N-acetylmuramyl-(pentapeptide) pyrophosphoryl-undecaprenol N-acetylglucosamine transferase: I6I31_09220.
  UDP-N-acetyl-3-(1-carboxyvinyl)-D-glucosamine => UDP-N-acetylmuramate. UDP-N-acetylmuramate + NADP+ <=> UDP-N-acetyl-3-(1-carboxyvinyl)-D-glucosamine + NADPH + H+ (R03192, EC 1.3.1.98). Catalysed by UDP-N-acetylmuramate dehydrogenase: I6I31_06435.
  D-Alanine <=> D-Alanyl-D-alanine. ATP + 2 D-Alanine <=> ADP + Orthophosphate + D-Alanyl-D-alanine (R01150, EC 6.3.2.4). Catalysed by D-alanine-D-alanine ligase: I6I31_00455.
  di-trans,poly-cis-Undecaprenol => di-trans,poly-cis-Undecaprenyl phosphate. ATP + di-trans,poly-cis-Undecaprenol <=> ADP + di-trans,poly-cis-Undecaprenyl phosphate (R05626, EC 2.7.1.66). Catalysed by undecaprenol kinase: I6I31_09910.
  trans,trans-Farnesyl diphosphate => di-trans,poly-cis-Undecaprenyl diphosphate. trans,trans-Farnesyl diphosphate + 8 Isopentenyl diphosphate <=> di-trans,poly-cis-Undecaprenyl diphosphate + 8 Diphosphate (R06447, EC 2.5.1.31). Catalysed by undecaprenyl diphosphate synthase: I6I31_08410.
  di-trans,poly-cis-Undecaprenyl diphosphate => di-trans,poly-cis-Undecaprenyl phosphate. di-trans,poly-cis-Undecaprenyl diphosphate + H2O <=> di-trans,poly-cis-Undecaprenyl phosphate + Orthophosphate (R05627, EC 3.6.1.27). Catalysed by undecaprenyl-diphosphatase: I6I31_06175.

Other genes on the map:
  I6I31_00465: rod shape-determining protein RodA [K05837; EC 2.4.99.28]
  I6I31_07790: FtsW/RodA/SpoVE family cell cycle protein [K03588; EC 2.4.99.28]
  I6I31_08015: penicillin-binding protein [K12552; EC 3.4.-.-]
  I6I31_09365: penicillin-binding protein [K05366; EC 2.4.99.28, 3.4.16.4]
  I6I31_09825: penicillin-binding protein 2 [K12553; EC 3.4.-.-]
  I6I31_10615: penicillin-binding protein [K12551; EC 2.4.99.28]
  sgtB (I6I31_11345): monofunctional peptidoglycan glycosyltransferase SgtB [K04478; EC 2.4.99.28]

Compounds on the reference map, across all species:
UDP-N-acetyl-alpha-D-glucosamine; D-Alanine; trans,trans-Farnesyl diphosphate; UDP-N-acetylmuramoyl-L-alanyl-D-glutamate; D-Alanyl-D-alanine; UDP-N-acetylmuramate; UDP-N-acetylmuramoyl-L-alanine; di-trans,poly-cis-Undecaprenyl diphosphate; UDP-N-acetyl-3-(1-carboxyvinyl)-D-glucosamine; UDPMurNAc(oyl-L-Ala-D-gamma-Glu-L-Lys-D-Ala-D-Ala); MurAc(oyl-L-Ala-D-gamma-Glu-L-Lys-D-Ala-D-Ala)-diphospho-undecaprenol; UDP-N-acetylmuramoyl-L-alanyl-gamma-D-glutamyl-meso-2,6-diaminopimelate; UDP-N-acetylmuramoyl-L-alanyl-D-glutamyl-6-carboxy-L-lysyl-D-alanyl-D-alanine; UDP-N-acetylmuramoyl-L-alanyl-gamma-D-glutamyl-L-lysine; Undecaprenyl-diphospho-N-acetylmuramoyl-(N-acetylglucosamine)-L-alanyl-gamma-D-glutamyl-L-lysyl-D-alanyl-D-alanine; Undecaprenyl-diphospho-N-acetylmuramoyl-(N-acetylglucosamine)-L-alanyl-D-isoglutaminyl-L-lysyl-D-alanyl-D-alanine; Undecaprenyl-diphospho-N-acetylmuramoyl-(N-acetylglucosamine)-L-alanyl-D-isoglutaminyl-L-lysyl-(glycyl)5-D-alanyl-D-alanine; Crosslinked peptidoglycan; Undecaprenyl-diphospho-N-acetylmuramoyl-L-alanyl-D-glutamyl-meso-2,6-diaminopimeloyl-D-alanyl-D-alanine; Undecaprenyl-diphospho-N-acetylmuramoyl-(N-acetylglucosamine)-L-alanyl-D-glutamyl-meso-2,6-diaminopimeloyl-D-alanyl-D-alanine; Undecaprenyl-diphospho-N-acetylmuramoyl-(N-acetylglucosamine)-L-alanyl-D-isoglutaminyl-L-lysyl-(glycyl)-D-alanyl-D-alanine; Undecaprenyl-diphospho-N-acetylmuramoyl-(N-acetylglucosamine)-L-alanyl-D-isoglutaminyl-L-lysyl-(glycyl)3-D-alanyl-D-alanine; Undecaprenyl-diphospho-N-acetylmuramoyl-(N-acetylglucosamine)-L-alanyl-gamma-D-glutamyl-L-lysyl-(L-alanyl-L-alanyl)-D-alanyl-D-alanine; Undecaprenyl-diphospho-N-acetylmuramoyl-(N-acetylglucosamine)-L-alanyl-gamma-D-glutamyl-L-lysyl-(L-alanyl)-D-alanyl-D-alanine; di-trans,poly-cis-Undecaprenyl phosphate; di-trans,poly-cis-Undecaprenol; UDP-N-acetyl-alpha-D-muramoyl-L-alanyl-L-glutamate

Related pathways:
  D-Amino acid metabolism; Amino sugar and nucleotide sugar metabolism; Terpenoid backbone biosynthesis
